Organism: Brassica napus
Source: MapMan bin assignment (PLAZA 5.0)

Genes assigned to this bin (6):
A03p22700, C04p07080, C03p26910, A04p29890, A05p06140, C04p67960

MapMan bin: Protein biosynthesis > translation initiation > Pre-Initiation Complex (PIC) module > eIF2 Met-tRNA binding factor activity > eIF2 Met-tRNA binding factor complex > component eIF2-alpha
Identifier: 17.4.1.2.1.1
Parent bin: Protein biosynthesis > translation initiation > Pre-Initiation Complex (PIC) module > eIF2 Met-tRNA binding factor activity > eIF2 Met-tRNA binding factor complex
